Organism: Eucalyptus grandis
Source: MapMan bin assignment (PLAZA 5.0)

Genes assigned to this bin (2):
- LOC104440610 (choline-phosphate cytidylyltransferase 1)
- LOC104433699 (choline-phosphate cytidylyltransferase 2)

MapMan bin: Lipid metabolism > glycerolipid biosynthesis > phosphatidylcholine > CTP:phosphorylcholine cytidylyltransferase
Identifier: 5.2.5.3
Parent bin: Lipid metabolism > glycerolipid biosynthesis > phosphatidylcholine
